A KEGG organism pathway
Organism: Prevotella histicola (Prokaryotes > Bacteria > Bacteroidota > Prevotella)
Derived from the reference map by orthology, which does not show that the pathway is active here.
Only part of this genome's gene assignments is listed here.

## Reactions
  Daidzin => Daidzein. Daidzin + H2O <=> Daidzein + beta-D-Glucose (R13051, EC 3.2.1.21). Catalysed by beta-glucosidase: bglX (J5A62_10630).
  Genistin => Genistein. Genistin + H2O <=> Genistein + beta-D-Glucose (R13052, EC 3.2.1.21). Catalysed by beta-glucosidase: bglX.
  Isoquercitrin => Quercetin. Isoquercitrin + H2O <=> Quercetin + beta-D-Glucose (R13065, EC 3.2.1.21). Catalysed by beta-glucosidase: bglX.
  Naringenin 7-O-beta-D-glucoside => Naringenin. Naringenin 7-O-beta-D-glucoside + H2O <=> Naringenin + beta-D-Glucose (R13081, EC 3.2.1.21). Catalysed by beta-glucosidase: bglX.

The pathway described above: Degradation of flavonoids - Prevotella histicola
KEGG pathway phis00946
Class: Metabolism > Biosynthesis of other secondary metabolites

Flavonoids are polyphenolic compounds with the C6-C3-C6 skeleton structure. Natural flavonoids, including their O-glycoside and C-glycoside forms, are synthesized as plant secondary metabolites and thus ubiquitously found in foods of plant origin. Because of the potential health benefits of dietary flavonoids, there has been much interest in characterizing the involvement of gut microbiome and identifying key metabolites and their interactions. For example, equol metabolized from soy products is known to have estrogenic activity.
